One subsystem of EMBL GEMs Verrucosispora sediminis CGMCC 4 3550, a genome-scale metabolic model of Verrucosispora sediminis CGMCC 4 3550: 3 reactions and 5 genes.
The model file names no subsystems; reactions are grouped by the subsystem or pathway that their identifiers have in BiGG, VMH, KEGG or MetaCyc, so a group may be only a fragment of its pathway.

reaction | equation | compartment | EC | gene rule | PMID
HSDx | L-Homoserine + NAD+ <=> L-Aspartate 4-semialdehyde + H+ + NADH | cytosol | 1.1.1.3 | WP_093405384.1 | -
L-allo-Threonine Aldolase | L-Allo-threonine => Acetaldehyde + Glycine | cytosol | 4.1.2.5 | WP_093401185.1 or WP_093402671.1 or WP_093408914.1 | -
Threonine aldolase | L-Threonine => Acetaldehyde + Glycine | cytosol | 4.1.2.5 | WP_093401185.1 or WP_093402671.1 or WP_093405416.1 or WP_093408914.1 | -

Subsystem: Glycine, serine, alanine, and threonine metabolism